Bacterial cellulose biosynthesis in Tianweitania sediminis

Class: Glycan metabolism. Proteins placed by automatic annotation (unreviewed entries).

Member: cellulose synthase (UDP-forming) (EC 2.4.1.12). Genes: bcsA (J5Y06_20140, A0A8J7RRZ5)
  [(1->4)-beta-D-glucosyl](n) + UDP-alpha-D-glucose = [(1->4)-beta-D-glucosyl](n+1) + UDP + H(+) [RHEA:19929]
Other members. Genes: J5Y06_20135 (A0A8J7R1E8)
